Serine biosynthesis in Agarivorans gilvus WH0801

Genome GCF_001420915.1 (Gammaproteobacteria); 4 of 4 orthologous groups present.

- SerA, Phosphoglycerate dehydrogenase (COG0111; EC 1.1.1.95): AR383_RS04400 (WP_055732034.1, 374 aa), AR383_RS08325 (WP_055732712.1, 409 aa), AR383_RS15350 (WP_055733922.1, 310 aa)
- SerC, Phosphoserine aminotransferase (COG1932; EC 2.6.1.52): AR383_RS05355 (WP_055732215.1, 362 aa), AR383_RS19565 (WP_055734649.1, 372 aa)
- SerB, Phosphoserine phosphatase (COG0560; EC 3.1.3.3): AR383_RS17580 (WP_229711160.1, 331 aa), AR383_RS19275 (WP_055734597.1, 218 aa)
- GlyA, Glycine/serine hydroxymethyltransferase (COG0112; EC 2.1.2.1): AR383_RS06615 (WP_055732419.1, 417 aa)
